Protoheme biosynthesis in Turneriella parva DSM 21527

Class: Porphyrin-containing compound metabolism. Proteins placed by automatic annotation (unreviewed entries).

Sub-pathway: protoheme from protoporphyrin-IX
Step 1 of 1: protoporphyrin ferrochelatase (EC 4.98.1.1); coproporphyrin ferrochelatase (EC 4.99.1.9). Genes: hemH (Turpa_2064, I4B603)
  heme b + 2 H(+) = protoporphyrin IX + Fe(2+) [RHEA:22584]
  Fe-coproporphyrin III + 2 H(+) = coproporphyrin III + Fe(2+) [RHEA:49572]

Not placed at a step:
Member: coproporphyrinogen III oxidase (coproporphyrin-forming) (EC 1.3.3.15). Genes: Turpa_1383 (I4B424)
  coproporphyrinogen III + 3 O2 = coproporphyrin III + 3 H2O2 [RHEA:43436]
